Prephenate biosynthesis in Shewanella violacea DSS12

Class: Metabolic intermediate biosynthesis. Proteins placed by automatic annotation (unreviewed entries).

Other members. Genes: tyrA (SVI_0961, D4ZGY3)
